Galactose metabolism - Streptomyces glycanivorans
KEGG pathway sgly00052
Organism: Streptomyces glycanivorans (Prokaryotes > Bacteria > Actinomycetota > Streptomyces)
Genes are placed on KEGG's reference pathway by orthology. The organism may not use every step.
Only part of this genome's gene assignments is listed here.
Class: Metabolism > Carbohydrate metabolism

[Galactose degradation, Leloir pathway, galactose => alpha-D-glucose-1P (module M00632, complete in this genome)]
(1) D-Galactose => alpha-D-Galactose. Reaction R10619.
(2) alpha-D-Galactose => alpha-D-Galactose 1-phosphate. ATP + alpha-D-Galactose <=> ADP + alpha-D-Galactose 1-phosphate (R01092, EC 2.7.1.6). Catalysed by galactokinase: galK (P8A20_21155).
(3) alpha-D-Galactose 1-phosphate + UDP-glucose <=> UDP-alpha-D-galactose + D-Glucose 1-phosphate. UDP-glucose + alpha-D-Galactose 1-phosphate <=> D-Glucose 1-phosphate + UDP-alpha-D-galactose (R00955, EC 2.7.7.12). Catalysed by UDPglucose--hexose-1-phosphate uridylyltransferase: galT (P8A20_21145).
(4) UDP-alpha-D-galactose <=> UDP-glucose. Reaction R00291.

[Further reactions]
- alpha-D-Glucose <=> alpha-D-Glucose 6-phosphate. ATP + alpha-D-Glucose <=> ADP + alpha-D-Glucose 6-phosphate (R01786, EC 2.7.1.2). Catalysed by glucokinase: P8A20_06265.
- Galactan => D-Galactose. Galactan + H2O <=> D-Galactose + Galactan (R01105, EC 3.2.1.23). Catalysed by beta-galactosidase: P8A20_05230.
- Sucrose => D-Glucose + D-Fructose. Sucrose + H2O <=> D-Fructose + D-Glucose (R00801, EC 3.2.1.20). Catalysed by alpha-glucosidase: P8A20_26610, P8A20_34545.
- D-Glucose 1-phosphate <=> UDP-glucose. UTP + D-Glucose 1-phosphate <=> Diphosphate + UDP-glucose (R00289, EC 2.7.7.9). Catalysed by UTP--glucose-1-phosphate uridylyltransferase: galU (P8A20_20860).
- D-Glucose 1-phosphate <=> alpha-D-Glucose 6-phosphate (R00959, EC 5.4.2.2). Catalysed by phosphoglucomutase: pgm (P8A20_34785).

[Modules complete in this genome]
- Galactose degradation, Leloir pathway, galactose => alpha-D-glucose-1P (M00632)
- UDP-Gal biosynthesis, Gal => UDP-Gal (M00554)
